Organism: Pipistrellus kuhlii. Proteins placed by automatic annotation (unreviewed entries).

Member: L-serine-phosphatidylethanolamine phosphatidyltransferase (EC 2.7.8.29). Genes: mPipKuh1_014305 (A0A7J7QW00)
  a 1,2-diacyl-sn-glycero-3-phosphoethanolamine + L-serine = a 1,2-diacyl-sn-glycero-3-phospho-L-serine + ethanolamine [RHEA:27606]
  1-(1Z-octadecenyl)-2-(5Z,8Z,11Z,14Z- eicosatetraenoyl)-sn-glycero-3-phosphoethanolamine + L-serine = 1-(1Z-octadecenyl)-2-(5Z,8Z,11Z,14Z-eicosatetraenoyl)-sn-glycero-3-phospho-L-serine + ethanolamine [RHEA:41604]
  1-hexadecanoyl-2-(9Z-octadecenoyl)-sn-glycero-3-phosphoethanolamine + L-serine = 1-hexadecanoyl-2-(9Z-octadecenoyl)-sn-glycero-3-phospho-L-serine + ethanolamine [RHEA:41484]
  1-(1Z-octadecenyl)-2-(4Z,7Z,10Z,13Z,16Z,19Z-docosahexaenoyl)-sn-glycero-3-phosphoethanolamine + L-serine = 1-(1Z-octadecenyl)-2-(4Z,7Z,10Z,13Z,16Z,19Z-docosahexaenoyl)-sn-glycero-3-phospho-L-serine + ethanolamine [RHEA:41496]
  1-octadecanoyl-2-(9Z-octadecenoyl)-sn-glycero-3-phosphoethanolamine + L-serine = 1-octadecanoyl-2-(9Z-octadecenoyl)-sn-glycero-3-phospho-L-serine + ethanolamine [RHEA:40795]
  1-hexadecanoyl-2-(4Z,7Z,10Z,13Z,16Z,19Z-docosahexaenoyl)-sn-glycero-3-phosphoethanolamine + L-serine = 1-hexadecanoyl-2-(4Z,7Z,10Z,13Z,16Z,19Z-docosahexaenoyl)-sn-glycero-3-phosphoserine + ethanolamine [RHEA:41488]
  1-octadecanoyl-2-(5Z,8Z,11Z,14Z)-eicosatetraenoyl-sn-glycero-3-phosphoethanolamine + L-serine = 1-octadecanoyl-2-(5Z,8Z,11Z,14Z)-eicosatetraenoyl-sn-glycero-3-phosphoserine + ethanolamine [RHEA:41500]
  1-(1Z-octadecenyl)-2-(9Z-octadecenoyl)-sn-glycero-3-phosphoethanolamine + L-serine = 1-(1Z-octadecenyl)-2-(9Z-octadecenoyl)-sn-glycero-3-phospho-L-serine + ethanolamine [RHEA:41600]
  1-octadecanoyl-2-(4Z,7Z,10Z,13Z,16Z,19Z-docosahexaenoyl)-sn-glycero-3-phosphoethanolamine + L-serine = 1-octadecanoyl-2-(4Z,7Z,10Z,13Z,16Z,19Z-docosahexaenoyl)-sn-glycero-3-phosphoserine + ethanolamine [RHEA:41492]
Member: L-serine-phosphatidylethanolamine phosphatidyltransferase (EC 2.7.8.29). Genes: mPipKuh1_014305 (A0A7J7QVM2)
  a 1,2-diacyl-sn-glycero-3-phosphoethanolamine + L-serine = a 1,2-diacyl-sn-glycero-3-phospho-L-serine + ethanolamine [RHEA:27606]
  1-(1Z-octadecenyl)-2-(5Z,8Z,11Z,14Z- eicosatetraenoyl)-sn-glycero-3-phosphoethanolamine + L-serine = 1-(1Z-octadecenyl)-2-(5Z,8Z,11Z,14Z-eicosatetraenoyl)-sn-glycero-3-phospho-L-serine + ethanolamine [RHEA:41604]
  1-(1Z-octadecenyl)-2-(4Z,7Z,10Z,13Z,16Z,19Z-docosahexaenoyl)-sn-glycero-3-phosphoethanolamine + L-serine = 1-(1Z-octadecenyl)-2-(4Z,7Z,10Z,13Z,16Z,19Z-docosahexaenoyl)-sn-glycero-3-phospho-L-serine + ethanolamine [RHEA:41496]
  1-hexadecanoyl-2-(4Z,7Z,10Z,13Z,16Z,19Z-docosahexaenoyl)-sn-glycero-3-phosphoethanolamine + L-serine = 1-hexadecanoyl-2-(4Z,7Z,10Z,13Z,16Z,19Z-docosahexaenoyl)-sn-glycero-3-phosphoserine + ethanolamine [RHEA:41488]
  1-octadecanoyl-2-(4Z,7Z,10Z,13Z,16Z,19Z-docosahexaenoyl)-sn-glycero-3-phosphoethanolamine + L-serine = 1-octadecanoyl-2-(4Z,7Z,10Z,13Z,16Z,19Z-docosahexaenoyl)-sn-glycero-3-phosphoserine + ethanolamine [RHEA:41492]
  1-octadecanoyl-2-(9Z-octadecenoyl)-sn-glycero-3-phosphoethanolamine + L-serine = 1-octadecanoyl-2-(9Z-octadecenoyl)-sn-glycero-3-phospho-L-serine + ethanolamine [RHEA:40795]
  1-hexadecanoyl-2-(9Z-octadecenoyl)-sn-glycero-3-phosphoethanolamine + L-serine = 1-hexadecanoyl-2-(9Z-octadecenoyl)-sn-glycero-3-phospho-L-serine + ethanolamine [RHEA:41484]
  1-(1Z-octadecenyl)-2-(9Z-octadecenoyl)-sn-glycero-3-phosphoethanolamine + L-serine = 1-(1Z-octadecenyl)-2-(9Z-octadecenoyl)-sn-glycero-3-phospho-L-serine + ethanolamine [RHEA:41600]
  1-octadecanoyl-2-(5Z,8Z,11Z,14Z)-eicosatetraenoyl-sn-glycero-3-phosphoethanolamine + L-serine = 1-octadecanoyl-2-(5Z,8Z,11Z,14Z)-eicosatetraenoyl-sn-glycero-3-phosphoserine + ethanolamine [RHEA:41500]
Member: L-serine-phosphatidylethanolamine phosphatidyltransferase (EC 2.7.8.29). Genes: mPipKuh1_014304 (A0A7J7VN59)
  a 1,2-diacyl-sn-glycero-3-phosphoethanolamine + L-serine = a 1,2-diacyl-sn-glycero-3-phospho-L-serine + ethanolamine [RHEA:27606]
  a 1,2-diacyl-sn-glycero-3-phosphocholine + L-serine = a 1,2-diacyl-sn-glycero-3-phospho-L-serine + choline [RHEA:45088]

Pathway: phosphatidylserine biosynthesis (phospholipid metabolism) in Pipistrellus kuhlii.
